Organism: Schizosaccharomyces pombe

Inferred computationally, by protein orthology, from the curated human pathway; names of forms and residue numbers follow that pathway's proteins.

Steps (the source gives no order):

Reaction 1: LTA4H:Zn2+ hydrolyses 16S,17S-epoxy-DHA to (N)PD1
Inputs: 16S,17S-epoxy-DHA + H2O
Outputs: (N)PD1
Location: cytosol
Catalyst: LTA4H:Zn2+, epoxide hydrolase activity (EC 3.3.2.10)
Where:
  16S,17S-epoxy-DHA = (16S,17S)-epoxy-(4Z,7Z,10Z,12E,14E,19Z)-docosahexaenoate
  (N)PD1 = protectin D1(1-)
  LTA4H:Zn2+ = complex of Zn2+, LTA4H (lap2)
PMID: 12590139, 2995393, 16424216

Reaction 2: LTA4H:Zn2+ hydrolyses 17R(16)-epoxy-DHA to AT-(N)PD1
Inputs: H2O + 17R(16)-epoxy-DHA
Outputs: AT-(N)PD1
Location: cytosol
Catalyst: LTA4H:Zn2+, epoxide hydrolase activity (EC 3.3.2.10)
Where:
  17R(16)-epoxy-DHA = 17R,(16)-epoxy-(4Z,7Z,10Z,13Z,19Z)-docosahexa-4,7,10,13,15,19-enoate
  AT-(N)PD1 = aspirin-triggered protectin D1(1-)
PMID: 2995393, 21867913

Members (1): lap2

Pathway: Biosynthesis of protectins
Reactome R-SPO-9018681; GO: long-chain fatty acid biosynthetic process (GO:0042759)

Parent pathway: Biosynthesis of DHA-derived SPMs

PMID: 25359497, 25139562, 24262603, 28694914, 26545300